A KEGG organism pathway
Organism: Methylobacterium indicum (Prokaryotes > Bacteria > Alphaproteobacteria > Methylobacterium)
Projected from a reference pathway through KEGG orthologs, so not all of it need apply to this organism.

Reaction sequence 1
1. L-Serine => O-Acetyl-L-serine. L-Serine + Acetyl-CoA <=> O-Acetyl-L-serine + CoA (R00586, EC 2.3.1.30). Catalysed by serine O-acetyltransferase: cysE (mvi_21220), mvi_23290.
2. O-Acetyl-L-serine + Hydrogen sulfide => L-Cysteine. O-Acetyl-L-serine + Hydrogen sulfide <=> L-Cysteine + Acetate (R00897, EC 2.5.1.47). Catalysed by cysteine synthase: cysK_1 (mvi_60000), cysK_2 (mvi_61520), cysK2 (mvi_04660).

Reaction sequence 2 (genes listed for only part of it)
1. Sulfate <=> Adenylyl sulfate. ATP + Sulfate <=> Diphosphate + Adenylyl sulfate (R00529, EC 2.7.7.4). Catalysed by sulfate adenylyltransferase subunit 1: mvi_28520; sulfate adenylyltransferase subunit 2: cysD_1 (mvi_28530).
2. Adenylyl sulfate => 3'-Phosphoadenylyl sulfate. Reaction R00509. No gene is listed for this step.
3. 3'-Phosphoadenylyl sulfate => Sulfite. Thioredoxin + 3'-Phosphoadenylyl sulfate <=> Thioredoxin disulfide + Sulfite + Adenosine 3',5'-bisphosphate (R02021, EC 1.8.4.8). Catalysed by phosphoadenosine phosphosulfate reductase: cysH (mvi_28540).
4. Sulfite <=> Hydrogen sulfide. Hydrogen sulfide + 3 NADP+ + 3 H2O <=> Sulfite + 3 NADPH + 3 H+ (R00858, EC 1.8.1.2). Catalysed by sulfite reductase (NADPH) flavoprotein alpha-component: mvi_19240, cysJ (mvi_28560); sulfite reductase (NADPH) hemoprotein beta-component: cysI (mvi_28570).

Reaction sequence 3 (genes listed for only part of it)
1. S,S-Dimethyl-beta-propiothetin => 3-(Methylthio)propanoate. Reaction R10333. No gene is listed for this step.
2. 3-(Methylthio)propanoate => 3-(Methylthio)propanoyl-CoA. ATP + 3-(Methylthio)propanoate + CoA <=> AMP + Diphosphate + 3-(Methylthio)propanoyl-CoA (R10820, EC 6.2.1.44). Catalysed by 3-(methylthio)propionyl---CoA ligase: mvi_06020, alkK (mvi_00080).
3. 3-(Methylthio)propanoyl-CoA => 3-(Methylthio)acryloyl-CoA. 3-(Methylthio)propanoyl-CoA + Acceptor <=> 3-(Methylthio)acryloyl-CoA + Reduced acceptor (R11130, EC 1.3.99.41). Catalysed by 3-(methylsulfanyl)propanoyl-CoA dehydrogenase: mvi_42680, acd_2 (mvi_40870).
4. 3-(Methylthio)acryloyl-CoA => Methanethiol + Acetaldehyde. 3-(Methylthio)acryloyl-CoA + 2 H2O <=> Acetaldehyde + Methanethiol + CoA + CO2 (R10936, EC 4.2.1.155). Catalysed by (methylthio)acryloyl-CoA hydratase: paaG (mvi_14950).

Further reactions
  Thiosulfate => Sulfate. Thiosulfate + 5 H2O + 8 Ferricytochrome c <=> 2 Sulfate + 8 Ferrocytochrome c + 10 H+ (R10151). Catalysed by L-cysteine S-thiosulfotransferase: mvi_40190; L-cysteine S-thiosulfotransferase: mvi_59440; sulfur-oxidizing protein SoxY: mvi_49820, mvi_59450; sulfur-oxidizing protein SoxZ: mvi_59460.
  Hydrogen sulfide => Sulfur. Hydrogen sulfide + 2 Ferricytochrome c <=> Sulfur + 2 Ferrocytochrome c + 2 H+ (R09499, EC 1.8.2.3). Catalysed by sulfide dehydrogenase [flavocytochrome c] flavoprotein chain: mvi_59430; cytochrome subunit of sulfide dehydrogenase: mvi_59420.
  3'-Phosphoadenylyl sulfate => Adenylyl sulfate. 3'-Phosphoadenylyl sulfate + H2O <=> Adenylyl sulfate + Orthophosphate (R00508, EC 3.1.3.7). Catalysed by 3'(2'), 5'-bisphosphate nucleotidase: mvi_10460.
  Sulfite => Sulfate. Sulfite + Oxygen + H2O <=> Sulfate + Hydrogen peroxide (R00533, EC 1.8.3.1). Catalysed by sulfite oxidase: mvi_00780, mvi_38700.
  O-Succinyl-L-homoserine + Hydrogen sulfide => Succinate + L-Homocysteine. O-Succinyl-L-homoserine + Hydrogen sulfide <=> L-Homocysteine + Succinate (R01288, EC 2.5.1.48). Catalysed by cystathionine gamma-synthase: metB (mvi_52400), mvi_15660.
  Hydrogen sulfide => Polysulfide. n Hydrogen sulfide + n Quinone <=> Polysulfide + n Hydroquinone (R10152, EC 1.8.5.4). Catalysed by sulfide:quinone oxidoreductase: mvi_22020.
  Thiosulfate => Sulfite. Thiosulfate + Cyanide ion <=> Sulfite + Thiocyanate (R01931, EC 2.8.1.1). Catalysed by thiosulfate/3-mercaptopyruvate sulfurtransferase: mvi_26280.
  L-Homoserine => O-Succinyl-L-homoserine. Succinyl-CoA + L-Homoserine <=> CoA + O-Succinyl-L-homoserine (R01777, EC 2.3.1.46). Catalysed by homoserine O-acetyltransferase/O-succinyltransferase: mvi_52610, metX (mvi_19410).
  Alkanesulfonate => Sulfite. Alkanesulfonate + Reduced FMN + Oxygen <=> Aldehyde + FMN + Sulfite + H2O (R07210, EC 1.14.14.5). Catalysed by FMN reductase: mvi_13430, mvi_36460; alkanesulfonate monooxygenase: ssuD_2 (mvi_36500).
  Dimethyl sulfone => Methanesulfonic acid. Dimethyl sulfone + 2 Reduced FMN + 2 Oxygen <=> Methanesulfonic acid + Formaldehyde + 2 FMN + 2 H2O (R10203, EC 1.14.14.35). Catalysed by dimethylsulfone monooxygenase: mvi_19540.
  Methanesulfonic acid => Sulfite. Methanesulfonic acid + Reduced FMN + Oxygen <=> FMN + Sulfite + H2O + Formaldehyde (R10206, EC 1.14.14.34, 1.14.14.5). Catalysed by FMN reductase: mvi_13430, mvi_36460; alkanesulfonate monooxygenase: ssuD_2.

Other genes on the map
  mvi_28510: sulfate ABC transporter permease [K02046]
  mvi_28500: sulfate ABC transporter permease [K02047]
  cysA (mvi_28490): sulfate/thiosulfate import ATP-binding protein CysA [K02045; EC 7.3.2.3]
  mvi_52970: taurine ABC transporter substrate-binding protein [K15551]
  tauC_2 (mvi_52990): taurine ABC transporter permease [K15552]
  tauB (mvi_52980): Taurine import ATP-binding protein TauB [K10831; EC 7.6.2.7]
  mvi_54910: ABC transporter substrate-binding protein [K15553]
  mvi_55790: hypothetical protein [K15553]
  mvi_11270: nitrate ABC transporter substrate-binding protein [K15553]
  mvi_11530: ABC transporter substrate-binding protein [K15553]
  mvi_15540: ABC transporter substrate-binding protein [K15553]
  mvi_15890: ABC transporter substrate-binding protein [K15553]
  mvi_17240: ABC transporter substrate-binding protein [K15553]
  mvi_23230: ABC transporter substrate-binding protein [K15553]
  mvi_36470: sulfonate ABC transporter substrate-binding protein [K15553]
  mvi_54920: hypothetical protein [K15554]
  ssuC (mvi_55800): sulfonate ABC transporter [K15554]
  mvi_11260: ABC transporter permease [K15554]
  mvi_15560: ABC transporter permease [K15554]
  mvi_15900: ABC transporter permease [K15554]
  mvi_23250: ABC transporter permease [K15554]
  mvi_36480: sulfonate ABC transporter [K15554]
  mvi_54930: nitrate/sulfonate/bicarbonate ABC transporter ATP-binding protein [K15555; EC 7.6.2.14]
  mvi_55810: sulfonate ABC transporter ATP-binding lipoprotein [K15555; EC 7.6.2.14]
  mvi_11250: sulfonate ABC transporter ATP-binding lipoprotein [K15555; EC 7.6.2.14]
  mvi_15550: ABC transporter ATP-binding protein [K15555; EC 7.6.2.14]
  mvi_15910: ABC transporter ATP-binding protein [K15555; EC 7.6.2.14]
  ssuB2 (mvi_23240): aliphatic sulfonates import ATP-binding protein SsuB 2 [K15555; EC 7.6.2.14]
  ssuB (mvi_36490): aliphatic sulfonates import ATP-binding protein SsuB [K15555; EC 7.6.2.14]

This pathway is Sulfur metabolism - Methylobacterium indicum.
KEGG pathway mind00920
Class: Metabolism > Energy metabolism

Modules complete in this genome
  Cysteine biosynthesis, serine => cysteine (M00021)
  Sulfide oxidation, sulfide => sulfur (M00985)
